L-lysine biosynthesis via DAP pathway in Desulfomicrobium baculatum DSM 4028

Class: Amino-acid biosynthesis. Proteins placed by automatic annotation (unreviewed entries).

Sub-pathway: (S)-tetrahydrodipicolinate from L-aspartate
Step 1 of 4: aspartate kinase (EC 2.7.2.4). Genes: Dbac_0700 (C7LN53)
  L-aspartate + ATP = 4-phospho-L-aspartate + ADP [RHEA:23776]
Step 2 of 4: aspartate-semialdehyde dehydrogenase (EC 1.2.1.11). Genes: asd (Dbac_1757, C7LW30)
  L-aspartate 4-semialdehyde + phosphate + NADP(+) = 4-phospho-L-aspartate + NADPH + H(+) [RHEA:24284]
Step 3 of 4: 4-hydroxy-tetrahydrodipicolinate synthase (EC 4.3.3.7). Genes: dapA (Dbac_0647, C7LN00)
  L-aspartate 4-semialdehyde + pyruvate = (2S,4S)-4-hydroxy-2,3,4,5-tetrahydrodipicolinate + H2O + H(+) [RHEA:34171]
Step 4 of 4: 4-hydroxy-tetrahydrodipicolinate reductase (EC 1.17.1.8). Genes: dapB (Dbac_2077, C7LNT8)
  (S)-2,3,4,5-tetrahydrodipicolinate + NAD(+) + H2O = (2S,4S)-4-hydroxy-2,3,4,5-tetrahydrodipicolinate + NADH + H(+) [RHEA:35323]
  (S)-2,3,4,5-tetrahydrodipicolinate + NADP(+) + H2O = (2S,4S)-4-hydroxy-2,3,4,5-tetrahydrodipicolinate + NADPH + H(+) [RHEA:35331]

Sub-pathway: LL-2,6-diaminopimelate from (S)-tetrahydrodipicolinate (aminotransferase route)
Step 1 of 1: LL-diaminopimelate aminotransferase (EC 2.6.1.83). Genes: Dbac_0704 (C7LN57)
  (2S,6S)-2,6-diaminopimelate + 2-oxoglutarate = (S)-2,3,4,5-tetrahydrodipicolinate + L-glutamate + H2O + H(+) [RHEA:23988]

Sub-pathway: DL-2,6-diaminopimelate from LL-2,6-diaminopimelate
Step 1 of 1: diaminopimelate epimerase (EC 5.1.1.7). Genes: dapF (Dbac_0648, C7LN01)
  (2S,6S)-2,6-diaminopimelate = meso-2,6-diaminopimelate [RHEA:15393]

Sub-pathway: L-lysine from DL-2,6-diaminopimelate
Step 1 of 1: diaminopimelate decarboxylase (EC 4.1.1.20). Genes: lysA (Dbac_1468, C7LTT9)
  meso-2,6-diaminopimelate + H(+) = L-lysine + CO2 [RHEA:15101]
